N-acetylneuraminate degradation in Actinomadura montaniterrae

Class: Amino-sugar metabolism. Proteins placed by automatic annotation (unreviewed entries).

Sub-pathway: D-fructose 6-phosphate from N-acetylneuraminate
Step 3 of 5: N-acylglucosamine-6-phosphate 2-epimerase (EC 5.1.3.9). Genes: F9B16_18755 (A0A6L3VXL2)
  an N-acyl-D-glucosamine 6-phosphate = an N-acyl-D-mannosamine 6-phosphate [RHEA:23932]
